Cytoskeleton organisation > microtubular network > Kinesin microtubule-based motor protein activities > motor protein (Kinesin-13)
Olea europaea, MapMan bin assignment (PLAZA 5.0)

Identifier: 20.1.3.11
Parent bin: Cytoskeleton organisation > microtubular network > Kinesin microtubule-based motor protein activities

Genes assigned to this bin (4):
Oeu026315.1, Oeu028165.1, Oeu029629.1, Oeu063356.1
